# A6HQV2
Organism: Rattus norvegicus (translated from human by orthology)
Identifier: A6HQV2

Regulation collected from pathway and interaction resources:
1. Gli2 activates A6HQV2 [ACSN, SPIKE, Wang; PMID 11001584, 11493558, 14555646, 15087129, 15140221, 15520176, 16054035, 16396903, 16406505, 16413481, 16571352, 16880536, 17000779, 17845852, 18497536, 18698484, 18813803, 19049965, 19190345, 20107231, 20143239, 20712011, 9216996, 9609833, 20581804]
2. Sufu activates (majority of sources) or inhibits A6HQV2 [BioGRID, CancerCellMap, ELM, HINT, HPRD, HuRI, IntAct, KEGG, Lit-BM-17, NetPath, SIGNOR, SPIKE, SignaLink3, Wang; PMID 24854174, 10559945, 10564661, 12426310, 24217340, 24311597, 22439934, 20211142, 25241761, 32296183, 21543335, 25609649, 27234298, 11960000, 15367681, 16189514, 19055941, 18988627, 21071413, 23331499]
3. Rps6kb1 (Ribosomal protein S6 kinase beta-1) activates A6HQV2 [PhosphoSite, REACH, RLIMS-P, SIGNOR, Sparser, iPTMnet; PMID 22439934, 23880852, 24661902, 25134527, 25476449, 26512695, 28735864, 29163356, 30158435, 30558232, 30754706]
4. Dyrk1a activates A6HQV2 [ACSN, CancerCellMap, HPRD, NetPath, PhosphoPoint, PhosphoSite, REACH, RLIMS-P, SIGNOR, SPIKE, SignaLink3, Sparser, Wang; PMID 11980723, 12138125, 19685005, 28735864, 23331499]
5. Itch inhibits A6HQV2 [ACSN, IntAct, SIGNOR, SPIKE; PMID 17115028, 17312394, 18552861, 20818436, 20940030]
6. Numb inhibits A6HQV2 [ACSN, SIGNOR; PMID 17115028, 17312394, 18552861, 20818436, 20940030]
7. Prkaca activates (majority of sources) or inhibits A6HQV2 [ACSN, KEGG, PhosphoSite, SIGNOR, SignaLink3, Wang, iPTMnet; PMID 19996099, 20027184, 16293631, 16481469, 23331499]
8. A0A0G2K8Y1 acts on A6HQV2 [PhosphoSite, Sparser; PMID 26190112, 28562331, 29662197, 32102879]
9. A6HRL5 activates A6HQV2 [SIGNOR, SignaLink3, Wang; PMID 15545630, 17845852, 23331499]
10. Stk36 activates A6HQV2 [CancerCellMap, HPRD, Lit-BM-17, NetPath, PhosphoPoint, SPIKE, Wang; PMID 10806483, 25241761, 17145710]
11. Gsk3b activates (majority of sources) or inhibits A6HQV2 [SignaLink3, Wang; PMID 16481469, 23331499]
12. Hdac1 (Histone deacetylase 1) activates (majority of sources) or inhibits A6HQV2 [ACSN, SIGNOR, SPIKE, Wang; PMID 20081843, 21234400]
13. Kat2b inhibits A6HQV2 [BioGRID, SIGNOR; PMID 24739390, 32917954]
14. Prkaa2 acts on A6HQV2 [PhosphoSite, iPTMnet; PMID 26843621, 28735864]
15. Prkacb inhibits A6HQV2 [ACSN, Wang; PMID 19996099, 20027184]
16. Prkag2 acts on A6HQV2 [SIGNOR; PMID 26190112, 26843621]
17. Prkci (Protein kinase C iota type) activates A6HQV2 [DIP, IntAct, PhosphoSite, SIGNOR, iPTMnet; PMID 23446420, 26343727]
18. A0A8I6AJT7 activates A6HQV2 [SPIKE; PMID 20711444]
19. A6IW61 activates A6HQV2 [SIGNOR; PMID 26603838]
20. A6JJR8 inhibits A6HQV2 [SIGNOR; PMID 38307877]
21. A6KHC9 inhibits A6HQV2 [CancerCellMap, NetPath, Wang; PMID 11960000]
22. Btrc inhibits A6HQV2 [SIGNOR, Wang; PMID 16421275]
23. F7FJ32 inhibits A6HQV2 [SIGNOR; PMID 25790864]
24. Hck (Tyrosine-protein kinase HCK) activates A6HQV2 [SIGNOR; PMID 26619401]
25. Igf2bp1 (Insulin-like growth factor 2 mRNA-binding protein 1) activates A6HQV2 [SPIKE; PMID 19887615]
26. Kif7 activates A6HQV2 [KEGG, SIGNOR; PMID 19549984]
27. Map3k11 (Mitogen-activated protein kinase kinase kinase 11) acts on A6HQV2 [PhosphoSite, REACH; PMID 34052323]
28. Mapk1 activates A6HQV2 [SIGNOR; PMID 35831023]
29. Prkaa1 (5'-AMP-activated protein kinase catalytic subunit alpha-1) inhibits A6HQV2 [PhosphoSite, SIGNOR, iPTMnet; PMID 26190112]
30. Sin3a inhibits A6HQV2 [CancerCellMap, NetPath, Wang; PMID 11960000]
31. Twist1 acts on A6HQV2 [SPIKE; PMID 11948912]
32. Ulk3 (Serine/threonine-protein kinase ULK3) activates A6HQV2 [SIGNOR; PMID 19878745]
33. Zic1 activates A6HQV2 [HPRD, SIGNOR, SPIKE; PMID 11238441]
34. Signalling regulators without a cited paper, each inhibits A6HQV2: A0A8I6GCP2, A6KID6, Csnk1d, Csnk1e, Csnk1g1, Csnk1g2, Csnk1g3, Fbxw11, Nwd1, Prkx, Rbbp4, Rbbp7, Sap30, Tp53 [Wang]
35. Signalling regulators without a cited paper, each activates A6HQV2: A6KJL6, Arrb2, Crebbp, Gnai1, Gnai2, Gnai3, Gnaz [Wang]; Smo [Cui2007, Wang]
36. A6HQV2 induces transcription of A6HQV2 [ExTRI, KEGG, KEGG-MEDICUS, NTNU.Curated, Pavlidis2021, SIGNOR; PMID 15111393, 16571352, 19513567, 21076395, 23928057]
37. A6K9B6 induces transcription of A6HQV2 [ExTRI, KEGG, KEGG-MEDICUS, NTNU.Curated, Pavlidis2021, SIGNOR, TFactS; PMID 10075717, 12435627, 14723851, 16571352, 19667090]
38. Gli2 induces transcription of A6HQV2 [ARACNe-GTEx, ExTRI, KEGG, KEGG-MEDICUS, NTNU.Curated, Pavlidis2021, RegNetwork, SIGNOR, TFactS, TRED, DoRothEA confidence A; PMID 12165851, 15175043, 16571352, 9636069]
39. A0A8I6A306 induces transcription of A6HQV2 [IntAct; PMID 25490446]
40. Bcl6 induces transcription of A6HQV2 [IntAct; PMID 25490446]
41. D4A2J9 induces transcription of A6HQV2 [IntAct; PMID 25490446]
42. Ewsr1 induces transcription of A6HQV2 [ExTRI, NTNU.Curated; PMID 19189974]
43. Fli1 induces transcription of A6HQV2 [ExTRI, NTNU.Curated; PMID 19189974]
44. Foxp3 regulates transcription of A6HQV2 [HTRIdb; PMID 20554955]
45. Hes1 (Transcription factor HES-1) induces transcription of A6HQV2 [HTRI, HTRIdb, DoRothEA confidence D; PMID 21169257]
46. Smad2 (SMAD family member 2) induces transcription of A6HQV2 [TRRUST; PMID 24739390]
47. Smad4 (SMAD family member 4) induces transcription of A6HQV2 [TRRUST, DoRothEA confidence D; PMID 24739390]
48. Twist1 induces transcription of A6HQV2 [DoRothEA-A, PAZAR, TFe, DoRothEA confidence A; PMID 11948912]
49. Binding partners, no direction known: A0A0G2JST0 [KEGG]; A0A8I5ZKD8 [KEGG]; A6HQI1 [KEGG]; A6IAK8 [KEGG]; A6IE62 [KEGG]; F7EW79 [HINT, HuRI; PMID 28167297]; Reg3b [KEGG]; Reg3g [KEGG]; Ret [KEGG]; Zic2 [HPRD, SPIKE, Wang; PMID 11238441]